A KEGG organism pathway
Organism: Rhodococcus ruber (Prokaryotes > Bacteria > Actinomycetota > Rhodococcus)
Projected from a reference pathway through KEGG orthologs, so not all of it need apply to this organism.

[Interactions and regulation (reference wiring, genes placed by orthology)]
Sulfate/Thiosulfate is linked to the complex of CS378_15200 [cysA] + cysW + cysT (relation type not given).
Orthophosphate is linked to the complex of CS378_20820 [pstB] + pstA + pstC + pstS (relation type not given).
Orthophosphoric monoester is linked to the complex of phnC + CS378_21995 [phnD] (relation type not given).
Lipopolysaccharide is linked to the complex of CS378_17830 [wzt] + CS378_16635 [wzm]/CS378_17835 [wzm] (relation type not given).
Hemine is linked to the complex of CS378_22145 [hrtA] + CS378_22150 [hrtB] (relation type not given).
Fe3+ is linked to the complex of CS378_07060 [afuC] + CS378_07065 [afuB] + CS378_07070 [afuA] (relation type not given).
Molybdate is linked to the complex of CS378_15935 [modC] + modB + modA (relation type not given).
L-Glutamate is linked to the complex of CS378_01725 [gluA] + CS378_01710 [gluD] + CS378_01715 [gluC] + CS378_01720 [gluB] (relation type not given).
Maltose/Maltodextrin is linked to CS378_15525 [msmX]/CS378_23055 [msmX]/CS378_23540 [msmX] (relation type not given).
Betaine/Choline/L-Proline is linked to the complex of CS378_07115 [opuA] + CS378_07110 [opuBD]/CS378_07120 [opuBD] + CS378_07125 [opuC]/CS378_23605 [opuC] (relation type not given).
Galactose oligosaccharide/Cyclomaltodextrin/Maltodextrin is linked to CS378_15525 [msmX]/CS378_23055 [msmX]/CS378_23540 [msmX] (relation type not given).
L-Valine/L-Leucine/L-Isoleucine is linked to the complex of CS378_04350 [livF]/CS378_08565 [livF]/CS378_14435 [livF] + CS378_04345 [livG]/CS378_08570 [livG]/CS378_14440 [livG] + CS378_04340 [livM]/CS378_14445 [livM] + CS378_04335 [livH]/CS378_14450 [livH] + CS378_04355 [livK]/CS378_14430 [livK]/CS378_14455 [livK] (relation type not given).
Melibiose/Raffinose/Isomaltotriose is linked to CS378_15525 [msmX]/CS378_23055 [msmX]/CS378_23540 [msmX] (relation type not given).
Mannitol/D-Sorbitol is linked to the complex of CS378_15525 [msmX]/CS378_23055 [msmX]/CS378_23540 [msmX] + CS378_23060 [smoG] + CS378_23065 [smoF] + CS378_23070 [smoE] (relation type not given).
D-Methionine is linked to the complex of CS378_15355 [metN] + CS378_15360 [metI] + CS378_15350 [metQ] (relation type not given).
Urea is linked to the complex of urtE + urtD + urtC + urtB + urtA/CS378_14105 [urtA] (relation type not given).
Sucrose/Maltose/alpha,alpha-Trehalose is linked to CS378_15525 [msmX]/CS378_23055 [msmX]/CS378_23540 [msmX] (relation type not given).
alpha,alpha-Trehalose/Maltose is linked to the complex of CS378_15510 [thuG]/CS378_23535 [thuG] + CS378_15515 [thuF]/CS378_23530 [thuF] + CS378_15520 [thuE]/CS378_23525 [thuE] (relation type not given).
Cellobiose is linked to CS378_15525 [msmX]/CS378_23055 [msmX]/CS378_23540 [msmX] (relation type not given).
alpha-1,5-L-Arabinobiose/alpha-1,5-L-Arabinotriose/alpha-1,5-L-Arabinotetraose is linked to CS378_15525 [msmX]/CS378_23055 [msmX]/CS378_23540 [msmX] (relation type not given).
Chitobiose is linked to CS378_15525 [msmX]/CS378_23055 [msmX]/CS378_23540 [msmX] (relation type not given).
Phospholipid is linked to the complex of CS378_08410 [mlaF] + CS378_08400 [mlaE] group (CS378_08400 [mlaE], CS378_08405 [mlaE], CS378_18430 [mlaE], CS378_18435 [mlaE], CS378_19875 [mlaE], CS378_19880 [mlaE]) + CS378_08370 [mlaD] group (CS378_08370 [mlaD], CS378_08375 [mlaD], CS378_08380 [mlaD], CS378_08385 [mlaD], CS378_08390 [mlaD], CS378_08395 [mlaD], CS378_18440 [mlaD], CS378_18445 [mlaD], CS378_18450 [mlaD], CS378_18455 [mlaD], CS378_18460 [mlaD], CS378_18465 [mlaD], CS378_19885 [mlaD], CS378_19890 [mlaD], CS378_19895 [mlaD], CS378_19900 [mlaD], CS378_19905 [mlaD], CS378_19910 [mlaD]) (relation type not given).
Manganese is linked to the complex of CS378_01470 [mntA] + CS378_01465 [mntB] + CS378_01475 [mntC] (relation type not given).
Coelichelin/Fe-enterobactin is linked to the complex of CS378_06160 [fagD] group (CS378_06160 [fagD], CS378_08345 [fagD], CS378_18720 [fagD], CS378_20055 [fagD], CS378_20310 [fagD]) + CS378_03705 [fepD] + CS378_03715 [fepC] + CS378_03710 [fepG] (relation type not given).
D-Glucose/D-Mannose is linked to CS378_15525 [msmX]/CS378_23055 [msmX]/CS378_23540 [msmX] (relation type not given).
AI-2/D-Ribose/D-Xylose is linked to the complex of CS378_24510 [rbsA] + CS378_24515 [rbsC] + CS378_24505 [rbsB] (relation type not given).
Biotin is linked to the complex of CS378_01630 [bioN] + CS378_01635 [bioM] + CS378_01640 [bioY] (relation type not given).
Biotin is linked to CS378_01640 [bioY] (relation type not given).
sn-Glycerol 3-phosphate is linked to the complex of CS378_12940 [ugpC] + CS378_12950 [ugpE] + CS378_12955 [ugpA] + CS378_12945 [ugpB] (relation type not given).

[Genes]
CS378_05750: sulfate ABC transporter substrate-binding protein [K23163]
CS378_15185: sulfate ABC transporter substrate-binding protein [K23163]
cysT (CS378_15190): sulfate ABC transporter permease subunit CysT [K02046]
cysW (CS378_15195): sulfate ABC transporter permease subunit CysW [K02047]
CS378_15200: sulfate ABC transporter ATP-binding protein [K02045; EC 7.3.2.3]
modA (CS378_15945): molybdate ABC transporter substrate-binding protein [K02020]
modB (CS378_15940): molybdate ABC transporter permease subunit [K02018]
CS378_15935: molybdenum ABC transporter ATP-binding protein [K02017; EC 7.3.2.5]
CS378_07070: iron ABC transporter substrate-binding protein [K02012]
CS378_07065: iron ABC transporter permease [K02011]
CS378_07060: ABC transporter ATP-binding protein [K02010; EC 7.2.2.7]
CS378_07125: glycine/betaine ABC transporter substrate-binding protein [K05845]
CS378_23605: ABC transporter substrate-binding protein [K05845]
CS378_07110: ABC transporter permease [K05846]
CS378_07120: ABC transporter permease [K05846]
CS378_07115: ABC transporter [K05847; EC 7.6.2.9]
CS378_15525: ABC transporter ATP-binding protein [K10112; EC 7.5.2.-]
CS378_23055: ABC transporter ATP-binding protein [K10112; EC 7.5.2.-]
CS378_23540: sn-glycerol-3-phosphate ABC transporter ATP-binding protein UgpC [K10112; EC 7.5.2.-]
CS378_23070: sugar ABC transporter substrate-binding protein [K10227]
CS378_23065: sugar ABC transporter permease [K10228]
CS378_23060: carbohydrate ABC transporter permease [K10229]
CS378_15520: ABC transporter substrate-binding protein [K10236]
CS378_23525: ABC transporter substrate-binding protein [K10236]
CS378_15515: sugar ABC transporter permease [K10237]
CS378_23530: sugar ABC transporter permease [K10237]
CS378_15510: carbohydrate ABC transporter permease [K10238]
CS378_23535: carbohydrate ABC transporter permease [K10238]
CS378_08370: MCE family protein [K02067]
CS378_08375: mammalian cell entry protein [K02067]
CS378_08380: MCE family protein [K02067]
CS378_08385: ABC transporter substrate-binding protein [K02067]
CS378_08390: MCE family protein [K02067]
CS378_08395: mammalian cell entry protein [K02067]
CS378_18440: mce family protein mce1a [K02067]
CS378_18445: Mce family protein [K02067]
CS378_18450: virulence factor Mce [K02067]
CS378_18455: virulence factor Mce [K02067]
CS378_18460: mce family lipoprotein mce1e [K02067]
CS378_18465: MCE family protein [K02067]
CS378_19885: Mce family protein [K02067]
CS378_19890: mammalian cell entry protein [K02067]
CS378_19895: mammalian cell entry protein [K02067]
CS378_19900: mammalian cell entry protein [K02067]
CS378_19905: mammalian cell entry protein [K02067]
CS378_19910: MCE family protein [K02067]
CS378_08400: ABC transporter permease [K02066]
CS378_08405: ABC transporter permease [K02066]
CS378_18430: ABC transporter [K02066]
CS378_18435: ABC transporter permease [K02066]
CS378_19875: ABC transporter permease [K02066]
CS378_19880: ABC transporter permease [K02066]
CS378_08410: ABC transporter ATP-binding protein [K02065]
CS378_24505: sugar ABC transporter substrate-binding protein [K10439]
CS378_24515: ABC transporter permease [K10440]
CS378_24510: sugar ABC transporter ATP-binding protein [K10441; EC 7.5.2.7]
CS378_12945: ABC transporter substrate-binding protein [K05813]
CS378_12955: sugar ABC transporter permease [K05814]
CS378_12950: carbohydrate ABC transporter permease [K05815]
CS378_12940: sugar ABC transporter ATP-binding protein [K05816; EC 7.6.2.10]
pstS (CS378_20805): phosphate ABC transporter substrate-binding protein PstS [K02040]
pstC (CS378_20810): phosphate ABC transporter permease subunit PstC [K02037]
pstA (CS378_20815): phosphate ABC transporter, permease protein PstA [K02038]
CS378_20820: phosphate ABC transporter ATP-binding protein [K02036; EC 7.3.2.1]
CS378_21995: phosphate/phosphite/phosphonate ABC transporter substrate-binding protein [K02044]
phnC (CS378_22000): phosphonate ABC transporter ATP-binding protein [K02041; EC 7.3.2.2]
CS378_01720: glutamate-binding protein [K10005]
CS378_01715: amino acid ABC transporter permease [K10006]
CS378_01710: amino acid ABC transporter permease [K10007]
CS378_01725: amino acid ABC transporter ATP-binding protein [K10008; EC 7.4.2.1]
CS378_04355: amino acid ABC transporter substrate-binding protein [K01999]
CS378_14430: branched-chain amino acid ABC transporter permease [K01999]
CS378_14455: amino acid ABC transporter substrate-binding protein [K01999]
CS378_04335: branched-chain amino acid ABC transporter permease [K01997]
CS378_14450: branched-chain amino acid ABC transporter permease [K01997]
CS378_04340: branched-chain amino acid ABC transporter permease [K01998]
CS378_14445: branched-chain amino acid ABC transporter permease [K01998]
CS378_04345: ABC transporter ATP-binding protein [K01995]
CS378_08570: ABC transporter ATP-binding protein [K01995]
CS378_14440: ABC transporter ATP-binding protein [K01995]
CS378_04350: ABC transporter ATP-binding protein [K01996]
CS378_08565: ABC transporter ATP-binding protein [K01996]
CS378_14435: ABC transporter ATP-binding protein [K01996]
CS378_15350: ABC transporter substrate-binding protein [K02073]
CS378_15360: ABC transporter permease [K02072]
CS378_15355: methionine ABC transporter ATP-binding protein [K02071]
urtA (CS378_09270): urea ABC transporter substrate-binding protein [K11959]
CS378_14105: hypothetical protein [K11959]
urtB (CS378_09275): urea ABC transporter permease subunit UrtB [K11960]
urtC (CS378_09280): urea ABC transporter permease subunit UrtC [K11961]
urtD (CS378_09285): urea ABC transporter ATP-binding protein UrtD [K11962]
urtE (CS378_09290): urea ABC transporter ATP-binding subunit UrtE [K11963]
CS378_06160: iron-siderophore ABC transporter substrate-binding protein [K25286]
CS378_08345: iron-siderophore ABC transporter substrate-binding protein [K25286]
CS378_18720: iron-siderophore ABC transporter substrate-binding protein [K25286]
CS378_20055: iron-siderophore ABC transporter substrate-binding protein [K25286]
CS378_20310: ABC transporter substrate-binding protein [K25286]
CS378_03705: iron ABC transporter [K23186]
CS378_03710: iron ABC transporter [K23187]
CS378_03715: ABC transporter ATP-binding protein [K23188; EC 7.2.2.17, 7.2.2.-]
CS378_01475: metal ABC transporter substrate-binding protein [K11601]
CS378_01465: metal ABC transporter permease [K11602]
CS378_01470: metal ABC transporter ATP-binding protein [K11603; EC 7.2.2.5]
CS378_01640: BioY family transporter [K03523]
CS378_01630: energy-coupling factor transporter transmembrane protein EcfT [K16783]
CS378_01635: ABC transporter ATP-binding protein [K16784; EC 7.6.2.-]
CS378_16635: ABC transporter permease [K09690]
CS378_17835: ABC transporter permease [K09690]
CS378_17830: ABC transporter ATP-binding protein [K09691; EC 7.5.2.14]
CS378_22150: ABC transporter permease [K09813]
CS378_22145: ABC transporter ATP-binding protein [K09814; EC 7.6.2.-]
CS378_06365: ABC transporter permease [K09811]
ftsE (CS378_06370): cell division ATP-binding protein FtsE [K09812]
CS378_18010: ABC transporter ATP-binding protein [K18887]
CS378_18015: ABC transporter ATP-binding protein [K18888]
cydC (CS378_20740): thiol reductant ABC exporter subunit CydC [K16012]
cydD (CS378_20735): thiol reductant ABC exporter subunit CydD [K16013]
CS378_04400: ABC transporter ATP-binding protein [K02471]

Name of this pathway: ABC transporters - Rhodococcus ruber
KEGG pathway rrz02010
Class: Environmental Information Processing > Membrane transport
